One subsystem of 2763657.3 (emmamglass/ProbioticsAndWomensHealth), a genome-scale metabolic model of Congzhengia minquanensis: 8 reactions and 7 genes.
The model file names no subsystems; reactions are grouped by the subsystem or pathway that their identifiers have in BiGG, VMH, KEGG or MetaCyc, so a group may be only a fragment of its pathway.
The model names genes by KEGG entries, such as tab:CIG75_18795. These are probably homologs, not this organism's own genes.

reaction | equation | compartment | EC | gene rule | PMID
5-Formyltetrahydrofolate Cyclo-Ligase | 5-Formyltetrahydrofolate + ATP → ADP + Phosphate + 5-10-Methenyltetrahydrofolate | cytosol | 6.3.3.2 | tab:CIG75_18795 | -
Methenyltetrahydrofolate Cyclohydrolase | H+ + 10-Formyltetrahydrofolate ⇌ 5-10-Methenyltetrahydrofolate + H2O | cytosol | 3.5.4.9 | cth:Cthe_1093 | -
Methylenetetrahydrofolate Dehydrogenase (Nadp+) | NADPH + 5-10-Methenyltetrahydrofolate ⇌ 5-10-Methylenetetrahydrofolate + NADP | cytosol | 1.5.1.5 | cth:Cthe_1093 | -
5-Methyltetrahydrofolate:Nad+ Oxidoreductase | NADH + H+ + 5-10-Methylenetetrahydrofolate ⇌ NAD + 5-Methyltetrahydrofolate | cytosol | 1.5.1.20 | cbol:CGC65_17935 | -
5,10-methylenetetrahydrofolate reductase (FADH)-(NADP) | NADPH + H+ + 5-10-Methylenetetrahydrofolate ⇌ NADP + 5-Methyltetrahydrofolate | cytosol | 1.5.1.20 | cbol:CGC65_17935 | -
N2-Formyl-N1-(5-phospho-D-ribosyl)glycinamide formyltransferase | 2 H+ + Tetrahydrofolate + N-Formyl-GAR ⇌ GAR + H2O + 5-10-Methenyltetrahydrofolate | cytosol | 2.1.2.2 | cpro:CPRO_23510 | -
10-Formyltetrahydrofolate:L-methionyl-tRNA N-formyltransferase | L-Methionyl-tRNA + 10-Formyltetrahydrofolate ⇌ N-Formylmethionyl-tRNA + H+ + Tetrahydrofolate | cytosol | 2.1.2.9 | gpi:GPICK_15235 or thep:DYI95_004580 | -
Formate--Tetrahydrofolate Ligase | ATP + Formate + Tetrahydrofolate ⇌ ADP + Phosphate + 10-Formyltetrahydrofolate | cytosol | 6.3.4.3 | cce:Ccel_0018 | -

Genes: cth:Cthe_1093, cbol:CGC65_17935, tab:CIG75_18795, gpi:GPICK_15235, thep:DYI95_004580, cpro:CPRO_23510, cce:Ccel_0018

Subsystem: One carbon pool by folate